Polypeptide chain elongation in Cyanobium usitatum str. Tous

Class: Protein biosynthesis. Proteins placed by automatic annotation (unreviewed entries).

Other members. Genes: efp (C7K55_09575, A0A2P7MTX4)
